Transport, extracellular in Zimmermannella bifida NBRC 103089
Subsystem of EMBL GEMs Zimmermannella bifida NBRC 103089, a genome-scale metabolic model of Zimmermannella bifida NBRC 103089. It holds 30 reactions and 17 genes.
The model file names no subsystems; reactions are grouped by the subsystem or pathway that their identifiers have in BiGG, VMH, KEGG or MetaCyc, so a group may be only a fragment of its pathway.

reaction | equation | compartment | EC | gene rule | PMID
4 aminobutyrate reversible transport in via proton symport | 4-Aminobutanoate [extracellular space] + H+ [extracellular space] <-> 4-Aminobutanoate [cytosol] + H+ [cytosol] | several | - | WP_083524587.1 | -
Acetaldehyde reversible transport | Acetaldehyde [extracellular space] <-> Acetaldehyde [cytosol] | several | - | none (spontaneous) | -
L alanine reversible transport via proton symport | L-Alanine [extracellular space] + H+ [extracellular space] <-> L-Alanine [cytosol] + H+ [cytosol] | several | - | WP_066056362.1 | -
L arganine reversible transport via proton symport | L-Arginine [extracellular space] + H+ [extracellular space] -> L-Arginine [cytosol] + H+ [cytosol] | several | - | WP_083524365.1 | -
ARGtiDF | L-Arginine [extracellular space] <-> L-Arginine [cytosol] | several | - | WP_066055805.1 | -
Benzoate transport (diffusion) | Benzoate [extracellular space] <-> Benzoate [cytosol] | several | - | none (spontaneous) | -
Lysine/Cadaverine antiporter | 1,5-Diaminopentane [cytosol] + H+ [extracellular space] + L-Lysine [extracellular space] -> H+ [cytosol] + L-Lysine [cytosol] + 1,5-Diaminopentane [extracellular space] | several | - | - | -
LYStiDF | L-Lysine [extracellular space] <-> L-Lysine [cytosol] | several | - | WP_066055805.1 | -
CO2 transporter via diffusion | CO2 [extracellular space] <-> CO2 [cytosol] | several | - | none (spontaneous) | -
Deoxyadenosine transport in via proton symport | Deoxyadenosine [extracellular space] + H+ [extracellular space] -> Deoxyadenosine [cytosol] + H+ [cytosol] | several | - | WP_083524682.1 | -
M-diaminopimelic acid ABC transport | ATP [cytosol] + H2O [cytosol] + Meso-2,6-Diaminoheptanedioate [extracellular space] -> Meso-2,6-Diaminoheptanedioate [cytosol] + ADP [cytosol] + H+ [cytosol] + Phosphate [cytosol] | several | - | - | -
Ethanolamine transport via diffusion  extracellular | Ethanolamine [extracellular space] <-> Ethanolamine [cytosol] | several | - | - | -
Glycine reversible transport via proton symport | Glycine [extracellular space] + H+ [extracellular space] <-> Glycine [cytosol] + H+ [cytosol] | several | - | WP_066056362.1 | -
Guanosine transport in via proton symport | Guanosine [extracellular space] + H+ [extracellular space] -> Guanosine [cytosol] + H+ [cytosol] | several | - | WP_083524682.1 | -
Guanine reversible transport via proton symport | Guanine [extracellular space] + H+ [extracellular space] -> Guanine [cytosol] + H+ [cytosol] | several | - | WP_066056248.1 | -
H2O transport via diffusion | H2O [extracellular space] <-> H2O [cytosol] | several | - | WP_066058218.1 (can also be spontaneous) | -
H2St | Hydrogen sulfide [extracellular space] <-> Hydrogen sulfide [cytosol] | several | - | none (spontaneous) | -
Hypoxanthine reversible transport via proton symport | H+ [extracellular space] + Hypoxanthine [extracellular space] -> H+ [cytosol] + Hypoxanthine [cytosol] | several | - | WP_066056248.1 | -
Potassium reversible transport  via proton symport | H+ [extracellular space] + Potassium [extracellular space] -> H+ [cytosol] + Potassium [cytosol] | several | - | WP_083524576.1 or (WP_066058478.1 and WP_083524576.1) or (WP_083524576.1 and WP_083524588.1) | -
Sodium proton antiporter  HNA is 11 | Sodium [cytosol] + H+ [extracellular space] -> H+ [cytosol] + Sodium [extracellular space] | several | - | WP_066055748.1 or WP_066058802.1 or WP_083524462.1 or WP_083524463.1 | -
Ammonia reversible transport | Ammonium [extracellular space] <-> Ammonium [cytosol] | several | - | none (spontaneous) | -
NMN transport via NMN glycohydrolase | H2O [cytosol] + NMN [extracellular space] -> H+ [cytosol] + Nicotinamide [cytosol] + Alpha-D-Ribose 5-phosphate [cytosol] | several | 3.2.2.14 | - | -
O2 transport  diffusion | O2 [extracellular space] <-> O2 [cytosol] | several | - | none (spontaneous) | -
Ornithine transport via diffusion | Ornithine [extracellular space] <-> Ornithine [cytosol] | several | - | WP_066055805.1 | -
Phosphate reversible transport via symport | H+ [extracellular space] + Phosphate [extracellular space] <-> H+ [cytosol] + Phosphate [cytosol] | several | - | WP_066055775.1 | -
L proline reversible transport via proton symport | H+ [extracellular space] + L-Proline [extracellular space] <-> H+ [cytosol] + L-Proline [cytosol] | several | - | WP_066059311.1 | -
Na+/Proline-L symporter | Sodium [extracellular space] + L-Proline [extracellular space] -> Sodium [cytosol] + L-Proline [cytosol] | several | - | WP_066059311.1 | -
Spermidine transport out via proton antiport | Spermidine [cytosol] + H+ [extracellular space] -> H+ [cytosol] + Spermidine [extracellular space] | several | - | WP_066056875.1 | -
Thiamine transport in via proton symport | H+ [extracellular space] + Thiamin [extracellular space] -> H+ [cytosol] + Thiamin [cytosol] | several | - | - | -
Xanthosine transport in via proton symport | H+ [extracellular space] + Xanthosine [extracellular space] <-> H+ [cytosol] + Xanthosine [cytosol] | several | - | WP_083524682.1 | -

Genes: WP_083524587.1, WP_066056362.1, WP_083524365.1, WP_066055805.1, WP_083524682.1, WP_066056248.1, WP_066058218.1, WP_083524576.1, WP_066058478.1, WP_083524588.1, WP_066055748.1, WP_066058802.1, WP_083524462.1, WP_083524463.1, WP_066055775.1, WP_066059311.1, WP_066056875.1